Lipid IV(A) biosynthesis in Horticoccus luteus

Class: Glycolipid biosynthesis. Proteins placed by automatic annotation (unreviewed entries).

Sub-pathway: lipid IV(A) from (3R)-3-hydroxytetradecanoyl-[acyl-carrier-protein] and UDP-N-acetyl-alpha-D-glucosamine
Step 2 of 6: UDP-3-O-acyl-N-acetylglucosamine deacetylase (EC 3.5.1.108); 3-hydroxyacyl-[acyl-carrier-protein] dehydratase (EC 4.2.1.59). Genes: lpxC (K0B96_12370, A0A8F9XKD8)
  a UDP-3-O-[(3R)-3-hydroxyacyl]-N-acetyl-alpha-D-glucosamine + H2O = a UDP-3-O-[(3R)-3-hydroxyacyl]-alpha-D-glucosamine + acetate [RHEA:67816]
  a (3R)-hydroxyacyl-[ACP] = a (2E)-enoyl-[ACP] + H2O [RHEA:13097]
Step 6 of 6: tetraacyldisaccharide 4'-kinase (EC 2.7.1.130). Genes: lpxK (K0B96_09640, A0A8F9XK01)
  a lipid A disaccharide + ATP = a lipid IVA + ADP + H(+) [RHEA:67840]
